Pathway: Arginine biosynthesis - Vibrio navarrensis
KEGG pathway vnv00220
Organism: Vibrio navarrensis (Prokaryotes > Bacteria > other Gammaproteobacteria > Vibrio)
Genes are placed on KEGG's reference pathway by orthology. The organism may not use every step.
Only part of this genome's gene assignments is listed here.
Class: Metabolism > Amino acid metabolism

Ornithine biosynthesis, glutamate => ornithine (module M00028, complete in this genome):
Step 1: L-Glutamate => N-Acetyl-L-glutamate. Acetyl-CoA + L-Glutamate <=> CoA + N-Acetyl-L-glutamate (R00259, EC 2.3.1.1). Catalysed by argininosuccinate lyase / amino-acid N-acetyltransferase: argH (IF132_13735); amino-acid N-acetyltransferase: argA (IF132_18995).
Step 2: N-Acetyl-L-glutamate => N-Acetyl-L-glutamate 5-phosphate. ATP + N-Acetyl-L-glutamate <=> ADP + N-Acetyl-L-glutamate 5-phosphate (R02649, EC 2.7.2.8). Catalysed by acetylglutamate kinase: argB (IF132_13745).
Step 3: N-Acetyl-L-glutamate 5-phosphate => N-Acetyl-L-glutamate 5-semialdehyde. N-Acetyl-L-glutamate 5-semialdehyde + Orthophosphate + NADP+ <=> N-Acetyl-L-glutamate 5-phosphate + NADPH + H+ (R03443, EC 1.2.1.38). Catalysed by N-acetyl-gamma-glutamyl-phosphate reductase: argC (IF132_13750).
Step 4: N-Acetyl-L-glutamate 5-semialdehyde => N-Acetylornithine. Reaction R02283.
Step 5: N-Acetylornithine => L-Ornithine. N-Acetylornithine + H2O <=> Acetate + L-Ornithine (R00669, EC 3.5.1.16). Catalysed by acetylornithine deacetylase: argE (IF132_13755).

Ornithine-ammonia cycle (module M00978, partly present):
Step 1: Ammonia => L-Glutamine. ATP + L-Glutamate + Ammonia <=> ADP + Orthophosphate + L-Glutamine (R00253, EC 6.3.1.2). Catalysed by glutamine synthetase: glnA (IF132_14655).
Step 2: L-Glutamine => Carbamoyl phosphate. 2 ATP + L-Glutamine + HCO3- + H2O <=> 2 ADP + Orthophosphate + L-Glutamate + Carbamoyl phosphate (R00575, EC 6.3.5.5). Catalysed by carbamoyl-phosphate synthase large subunit: carB (IF132_12850), IF132_13975; carbamoyl-phosphate synthase small subunit: carA (IF132_12855).
Step 3: Carbamoyl phosphate => L-Citrulline. Carbamoyl phosphate + L-Ornithine <=> Orthophosphate + L-Citrulline (R01398, EC 2.1.3.3). Catalysed by ornithine carbamoyltransferase: argF (IF132_17650).
Step 4: L-Citrulline => N-(L-Arginino)succinate. Reaction R01954.
Step 5: N-(L-Arginino)succinate => L-Arginine. N-(L-Arginino)succinate <=> Fumarate + L-Arginine (R01086, EC 4.3.2.1). Catalysed by argininosuccinate lyase / amino-acid N-acetyltransferase: argH.
Step 6: L-Arginine => CO2 + Ammonia. Reaction R13308.

Further reactions:
* N-Acetyl-L-citrulline => L-Citrulline. N-Acetyl-L-citrulline + H2O <=> Acetate + L-Citrulline (R09107, EC 3.5.1.16). Catalysed by acetylornithine deacetylase: argE.
* L-Glutamate <=> Ammonia. L-Glutamate + NAD+ + H2O <=> 2-Oxoglutarate + Ammonia + NADH + H+ (R00243, EC 1.4.1.2). Catalysed by glutamate dehydrogenase: IF132_08345.
* L-Glutamate <=> Ammonia. L-Glutamate + NADP+ + H2O <=> 2-Oxoglutarate + Ammonia + NADPH + H+ (R00248, EC 1.4.1.4). Catalysed by glutamate dehydrogenase (NADP+): gdhA (IF132_13225).
* L-Arginine <=> L-Citrulline. L-Arginine + H2O <=> L-Citrulline + Ammonia (R00552, EC 3.5.3.6). Catalysed by arginine deiminase: arcA (IF132_17655).
* L-Glutamine => Ammonia. L-Glutamine + H2O <=> L-Glutamate + Ammonia (R00256, EC 3.5.1.2, 6.3.5.5). Catalysed by glutaminase: glsB (IF132_17850); carbamoyl-phosphate synthase large subunit: carB, IF132_13975; carbamoyl-phosphate synthase small subunit: carA.
* 2-Oxoglutarate => L-Glutamate. L-Aspartate + 2-Oxoglutarate <=> Oxaloacetate + L-Glutamate (R00355, EC 2.6.1.1). Catalysed by aspartate aminotransferase: IF132_04155.

Modules complete in this genome:
* Ornithine biosynthesis, glutamate => ornithine (M00028)
